A KEGG organism pathway
Organism: Asticcacaulis sp. ZE23SCel15 (Prokaryotes > Bacteria > Alphaproteobacteria > Asticcacaulis)
Derived from the reference map by orthology, which does not show that the pathway is active here.

## Reactions
* L-Aspartate => 4-Phospho-L-aspartate. ATP + L-Aspartate <=> ADP + 4-Phospho-L-aspartate (R00480, EC 2.7.2.4). Catalysed by aspartate kinase: Q1W73_07730.
* Sulfate => Adenylyl sulfate. ATP + Sulfate <=> Diphosphate + Adenylyl sulfate (R00529, EC 2.7.7.4). Catalysed by bifunctional enzyme CysN/CysC: cysN (Q1W73_03385); sulfate adenylyltransferase subunit 2: cysD (Q1W73_03380).
* Pyruvate + L-Aspartate 4-semialdehyde => (2S,4S)-4-Hydroxy-2,3,4,5-tetrahydrodipicolinate. L-Aspartate 4-semialdehyde + Pyruvate <=> (2S,4S)-4-Hydroxy-2,3,4,5-tetrahydrodipicolinate + H2O (R10147, EC 4.3.3.7). Catalysed by 4-hydroxy-tetrahydrodipicolinate synthase: dapA (Q1W73_12340).
* (2S,4S)-4-Hydroxy-2,3,4,5-tetrahydrodipicolinate => 2,3,4,5-Tetrahydrodipicolinate. 2,3,4,5-Tetrahydrodipicolinate + NAD+ + H2O <=> (2S,4S)-4-Hydroxy-2,3,4,5-tetrahydrodipicolinate + NADH + H+ (R04198, EC 1.17.1.8). Catalysed by 4-hydroxy-tetrahydrodipicolinate reductase: dapB (Q1W73_05720).
* (2S,4S)-4-Hydroxy-2,3,4,5-tetrahydrodipicolinate => 2,3,4,5-Tetrahydrodipicolinate. 2,3,4,5-Tetrahydrodipicolinate + NADP+ + H2O <=> (2S,4S)-4-Hydroxy-2,3,4,5-tetrahydrodipicolinate + NADPH + H+ (R04199, EC 1.17.1.8). Catalysed by 4-hydroxy-tetrahydrodipicolinate reductase: dapB.
* (S)-4-Hydroxymandelate => 4-Hydroxyphenylglyoxylate. (S)-4-Hydroxymandelate + Oxygen <=> 4-Hydroxyphenylglyoxylate + Hydrogen peroxide (R06633, EC 1.1.3.46). Catalysed by 4-hydroxymandelate oxidase: Q1W73_06715.

## Other genes on the map
* Q1W73_06490: aspartate-semialdehyde dehydrogenase [K00133; EC 1.2.1.11]

The pathway described above: Monobactam biosynthesis - Asticcacaulis sp. ZE23SCel15
KEGG pathway asti00261
Class: Metabolism > Biosynthesis of other secondary metabolites

Monobactams are beta-lactam antibiotics containing a monocyclic beta-lactam nucleus, which is structurally different from penicillin and cephalosporin core structures with another fused ring. This diagram shows biosynthesis of nocardicin A, a naturally occurring monobactam, via the pentapeptide formed by condensation of L-4-hydroxyphenylglycine (L-pHPG), L-arginine and L-serine. Other naturally occurring monobactams are also shown but the biosynthetic pathway is not yet fully characterized. Sulfazecin and other 3-aminomonobactamic acid derivatives are derived from serine or threonine, and tabtoxinine-beta-lactam is a phytotoxin. Aztreonam, a synthetic monobactam originally isolated as SQ 26,180 from Chromobacterium violaceum, is the first clinically used monobactam.
